LPS lipid A biosynthesis in Marinomonas aquiplantarum

Class: Bacterial outer membrane biogenesis. Proteins placed by automatic annotation (unreviewed entries).

Member: glucosamine-1-phosphate N-acetyltransferase (EC 2.3.1.157); UDP-N-acetylglucosamine diphosphorylase (EC 2.7.7.23). Genes: glmU (DFP76_10163, A0A366D8G0)
  alpha-D-glucosamine 1-phosphate + acetyl-CoA = N-acetyl-alpha-D-glucosamine 1-phosphate + CoA + H(+) [RHEA:13725]
  N-acetyl-alpha-D-glucosamine 1-phosphate + UTP + H(+) = UDP-N-acetyl-alpha-D-glucosamine + diphosphate [RHEA:13509]
Member: UDP-3-O-(3-hydroxymyristoyl)glucosamine N-acyltransferase (EC 2.3.1.191). Genes: lpxD (DFP76_102456, A0A366D6G5)
  a UDP-3-O-[(3R)-3-hydroxyacyl]-alpha-D-glucosamine + a (3R)-hydroxyacyl-[ACP] = a UDP-2-N,3-O-bis[(3R)-3-hydroxyacyl]-alpha-D-glucosamine + holo-[ACP] + H(+) [RHEA:53836]
Member: lipid-A-disaccharide synthase (EC 2.4.1.182). Genes: lpxB (DFP76_102459, A0A366D4T8)
  a lipid X + a UDP-2-N,3-O-bis[(3R)-3-hydroxyacyl]-alpha-D-glucosamine = a lipid A disaccharide + UDP + H(+) [RHEA:67828]
